AGORA2 Methylobacterium radiotolerans JCM 2831: Glutamate metabolism
Organism: Methylobacterium radiotolerans JCM 2831
10 reactions and 15 genes.
Reactions are grouped by the subsystem they have in other AGORA2 strains.

reaction | equation | compartment | EC | gene rule | PMID
P5CD: 1-pyrroline-5-carboxylate dehydrogenase | 1-Pyrroline-5-carboxylate + 2 H2O + NAD+ => L-glutamate + H+ + NADH | cytoplasm | 1.5.1.12 | g.1428.peg.2978 | -
GLNS: Glutamine Synthetase | ATP + L-glutamate + Ammonium => ADP + L-glutamine + H+ + phosphate | cytoplasm | 6.3.1.2 | 426355.14.5199_18.peg | -
GLUN: glutaminase | L-glutamine + H2O => L-glutamate + Ammonium | cytoplasm | 1.4.1.13, 1.4.7.1, 3.5.1.2, 3.5.1.38, 4.3.3.6, 6.3.4.2, 6.3.5.2, 6.3.5.4, 6.3.5.5 | 426355.14.3609.peg | -
GLUDxi: glutamate dehydrogenase (NAD) | L-glutamate + H2O + NAD+ => 2-Oxoglutarate + H+ + NADH + Ammonium | cytoplasm | 1.4.1.4 | 426355.14.102_7.peg | -
ALATA_D: D-alanine transaminase | 2-Oxoglutarate + D-alanine <=> D-Glutamate + Pyruvate | cytoplasm | 2.6.1.21 | g.1428.peg.5011 | -
GLUR: glutamate racemase | D-Glutamate <=> L-glutamate | cytoplasm | 5.1.1.3 | 426355.14.817.peg | -
GLUOX: L-Glutamate:NADP+ oxidoreductase (transaminating) | 2 L-glutamate + NADP+ <=> 2-Oxoglutarate + L-glutamine + H+ + NADPH | cytoplasm | 1.4.1.13 | (g.1428.peg.5053 or g.1428.peg.4942) and g.1428.peg.5633 | -
GLUSx: glutamate synthase (NADH2) | 2-Oxoglutarate + L-glutamine + H+ + NADH => 2 L-glutamate + NAD+ | cytoplasm | 1.4.1.13 | 426355.14.60_1.peg or 426355.14.61_2.peg | -
GLUSy: glutamate synthase (NADPH) | 2-Oxoglutarate + L-glutamine + H+ + NADPH => 2 L-glutamate + NADP+ | cytoplasm | 1.4.1.13 | 426355.14.peg.4875 or 426355.14.peg.4876 or 426355.14.peg.60 or 426355.14.peg.61 | -
PUTA3: 1-pyrroline-5-carboxylate dehydrogenase | L-Glutamate 5-semialdehyde + H2O + NAD+ => L-glutamate + 2 H+ + NADH | cytoplasm | 1.5.1.12 | g.1428.peg.2978 | -